# Carbohydrate metabolism > starch metabolism > degradation > maltose metabolism > cytosolic alpha-glucan phosphorylase

Organism: Chondrus crispus
Source: MapMan bin assignment (Mercator4 X4, Ensembl Plants 39)

Genes assigned to this bin (1):
- CHC_T00008988001 (Starch phosphorylase)

Identifier: 3.2.2.5.2
Parent bin: Carbohydrate metabolism > starch metabolism > degradation > maltose metabolism
